# Medtr2g098310 targets

Organism: Medicago truncatula
Source: PlantRegMap
Method: promoter motif matches that lie in conserved elements or pass the FunTFBS conservation filter

Targets with a functional binding site (FunTFBS) (47):
Medtr3g009940, Medtr7g096700, Medtr1g076190, Medtr6g033870, Medtr4g097480, Medtr4g007060, Medtr1g083730, Medtr3g071740, Medtr3g065820, Medtr3g462990, Medtr6g009280, Medtr2g068730, Medtr0019s0330, Medtr1g061270, Medtr5g015530, Medtr7g106450, Medtr7g109390, Medtr7g406880, Medtr1g063940, Medtr6g077430, Medtr7g117600, Medtr4g071200, Medtr3g449460, Medtr6g012830, Medtr8g027255,
Medtr1g064090, Medtr5g024730, Medtr8g093730, Medtr5g020960, Medtr5g055000, Medtr7g094720, Medtr3g113080, Medtr2g023660, Medtr4g066340, Medtr0019s0340, Medtr2g062400, Medtr8g464570, Medtr1g008380, Medtr1g106080, Medtr5g083270, Medtr1g115560, Medtr0079s0070, Medtr2g069400, Medtr4g131335, Medtr1g100150, Medtr4g094462, Medtr8g059730

Targets with a motif in a conserved element (209):
Medtr1g018740, Medtr2g073070, Medtr2g088860, Medtr8g107000, Medtr8g090220, Medtr1g097000, Medtr2g015887, Medtr4g028380, Medtr8g463210, Medtr0021s0160, Medtr8g094070, Medtr7g110050, Medtr4g014900, Medtr2g104470, Medtr4g029320, Medtr5g063720, Medtr7g010120, Medtr5g084320, Medtr8g461480, Medtr5g063310, Medtr3g466230, Medtr8g092460, Medtr3g083910, Medtr0121s0100, Medtr5g091200,
Medtr3g035730, Medtr3g061050, Medtr7g117375, Medtr1g054885, Medtr1g060050, Medtr7g066110, Medtr2g085280, Medtr1g100260, Medtr2g008750, Medtr1g060550, Medtr8g016330, Medtr7g407010, Medtr5g096450, Medtr4g086700, Medtr3g111920, Medtr2g014120, Medtr8g098535, Medtr6g066300, Medtr4g113360, Medtr4g083710, Medtr2g037415, Medtr2g103600, Medtr2g102490, Medtr3g465080, Medtr2g014510,
Medtr3g052920, Medtr1g112160, Medtr3g078330, Medtr2g007720, Medtr0082s0230, Medtr1g492930, Medtr8g007020, Medtr0002s0890, Medtr7g104080, Medtr5g016690, Medtr1g106070, Medtr5g020330, Medtr3g005350, Medtr2g099950, Medtr3g052870, Medtr7g029520, Medtr4g132590, Medtr1g075570, Medtr8g091590, Medtr7g009900, Medtr1g028970, Medtr4g063945, Medtr7g112860, Medtr6g045583, Medtr8g010310,
Medtr1g035470, Medtr2g027410, Medtr5g018820, Medtr4g125330, Medtr8g032610, Medtr2g096550, Medtr6g055020, Medtr2g058550, Medtr2g104370, Medtr7g095680, Medtr0337s0060, Medtr7g091770, Medtr7g095730, Medtr1g033770, Medtr3g097450, Medtr2g100900, Medtr4g094992, Medtr0055s0080, Medtr1g088540, Medtr3g034410, Medtr6g022570, Medtr4g126230, Medtr8g021025, Medtr4g011250, Medtr4g079745,
Medtr4g133110, Medtr7g451280, Medtr4g082950, Medtr8g067510, Medtr4g085600, Medtr4g120450, Medtr5g008070, Medtr1g090663, Medtr8g012330, Medtr2g020370, Medtr0552s0020, Medtr7g033765, Medtr8g020590, Medtr3g088190, Medtr8g045710, Medtr4g074950, Medtr2g104450, Medtr4g132170, Medtr7g109600, Medtr5g071823, Medtr2g043850, Medtr6g088895, Medtr3g094060, Medtr1g099440, Medtr7g101070,
Medtr3g465070, Medtr5g089720, Medtr1g087540, Medtr2g075940, Medtr7g080295, Medtr4g076520, Medtr3g094040, Medtr1g094930, Medtr4g129075, Medtr5g049870, Medtr1g013040, Medtr2g078160, Medtr6g071915, Medtr8g077420, Medtr8g092990, Medtr5g014090, Medtr7g117415, Medtr1g105920, Medtr4g133160, Medtr5g065410, Medtr3g106285, Medtr7g021780, Medtr4g074980, Medtr7g062310, Medtr4g073920,
Medtr2g022900, Medtr6g072280, Medtr4g113660, Medtr4g113670, Medtr7g029030, Medtr2g099510, Medtr2g030740, Medtr5g073500, Medtr2g079700, Medtr1g112700, Medtr8g098945, Medtr0366s0020, Medtr7g091850, Medtr4g095320, Medtr4g102900, Medtr1g102300, Medtr4g078750, Medtr1g077260, Medtr1g108580, Medtr6g060000, Medtr2g072400, Medtr4g027800, Medtr8g033030, Medtr1g107055, Medtr2g085250,
Medtr0052s0140, Medtr1g012570, Medtr3g015610, Medtr4g036215, Medtr7g073150, Medtr8g043650, Medtr7g405730, Medtr3g108550, Medtr3g467060, Medtr1g093945, Medtr4g021033, Medtr7g092030, Medtr5g055070, Medtr5g097010, Medtr8g103227, Medtr1g042810, Medtr3g013440, Medtr4g094918, Medtr4g119860, Medtr4g127120, Medtr3g027200, Medtr1g060090, Medtr5g055100, Medtr8g468940, Medtr7g107560,
Medtr4g078760, Medtr1g062090, Medtr2g023540, Medtr2g017805, Medtr2g058545, Medtr4g014460, Medtr2g461260, Medtr1g069190, Medtr2g089665
